Central Metabolism in Mycobacterium vaccae 95051
Subsystem of EMBL GEMs Mycobacterium vaccae 95051, a genome-scale metabolic model of Mycobacterium vaccae 95051. It holds 5 reactions and 11 genes.
The model file names no subsystems; reactions are grouped by the subsystem or pathway that their identifiers have in BiGG, VMH, KEGG or MetaCyc, so a group may be only a fragment of its pathway.

1. Gamma-hydroxybutyrate dehydrogenase (NADPH), EC 1.1.1.-, 1.1.1.
   H+ + NADPH + Succinic semialdehyde <=> Gamma-hydroxybutyrate + NADP+  (cytosol)
   Genes: WP_003931251.1

2. Isobutyryl-CoA mutase, EC 5.4.99.13
   Butanoyl-CoA <=> Isobutyryl-CoA  (cytosol)
   Genes: WP_003928153.1 and WP_040539661.1

3. Inositol 2-dehydrogenase, EC 1.1.1.18
   Myo-Inositol + NAD+ => H+ + NADH + 2-Inosose  (cytosol)
   Genes: WP_003928392.1 or WP_040539723.1 or WP_040543151.1

4. 3-oxoacid CoA-transferase (Succinyl-CoA: acetoacetate), EC 2.8.3.5
   Acetoacetate + Succinyl-CoA => Acetoacetyl-CoA + Succinate  (cytosol)
   Genes: WP_003931691.1 and WP_003931692.1

5. Fumarate reductase / succinate dehydrogenase (irreversible) (periplasmic, membrane potential dissipating)
   Menaquinone 8 [cytosol] + Succinate [cytosol] + 2 H+ [periplasm] => Fumarate [cytosol] + 2 H+ [cytosol] + Menaquinol 8 [cytosol]
   Genes: WP_003931910.1 and WP_003931911.1 and WP_003931912.1

Genes: WP_003931910.1, WP_003931911.1, WP_003931912.1, WP_003931251.1, WP_003928153.1, WP_040539661.1, WP_003928392.1, WP_040539723.1, WP_040543151.1, WP_003931691.1, WP_003931692.1